One subsystem of 1076744.3 (emmamglass/ProbioticsAndWomensHealth), a genome-scale metabolic model of Allofranklinella schreckenbergeri: 8 reactions and 7 genes.
The model file names no subsystems; reactions are grouped by the subsystem or pathway that their identifiers have in BiGG, VMH, KEGG or MetaCyc, so a group may be only a fragment of its pathway.
The model names genes by KEGG entries, such as simp:C6571_02095. These are probably homologs, not this organism's own genes.

1. 1-Deoxy-D-Xylulose-5-Phosphate Synthase, EC 2.2.1.7
   Pyruvate + H+ + Glyceraldehyde3-phosphate => CO2 + 1-deoxy-D-xylulose5-phosphate  (cytosol)
   Genes: simp:C6571_02095

2. Hydroxyethylthiazole Kinase, EC 2.7.1.50
   4-Methyl-5--2-hydroxyethyl-thiazole + ATP <=> ADP + H+ + 4-Methyl-5--2-phosphoethyl-thiazole  (cytosol)
   Genes: cphy:B5808_04355

3. Tmp-Ppase, EC 2.5.1.3
   4-Methyl-5--2-phosphoethyl-thiazole + 4-Amino-2-methyl-5-diphosphomethylpyrimidine + H+ <=> PPi + Thiamine phosphate  (cytosol)
   Genes: cphy:B5808_04360

4. Rxnqt-4191.D, EC 3.1.3.-, 3.1.3.100, 3.1.3.2
   Thiamine phosphate + H2O => Thiamin + Phosphate + H+  (cytosol)
   Genes: psuu:Psuf_007680 or mela:C6568_03500

5. Thiamin Diphosphate Phosphohydrolase, EC 3.6.1.15
   TPP + H2O <=> Phosphate + H+ + Thiamine phosphate  (cytosol)
   Genes: psuu:Psuf_007680 or mela:C6568_03500

6. ATP:thiamin-phosphate phosphotransferase, EC 2.7.4.16
   ATP + Thiamine phosphate => ADP + TPP  (cytosol)
   Genes: pos:DT070_08445

7. Hydroxymethylpyrimidine Kinase (Phosphorylating), EC 2.7.1.49
   Toxopyrimidine + ATP <=> ADP + H+ + 4-Amino-5-phosphomethyl-2-methylpyrimidine  (cytosol)
   Genes: gry:D7I44_00690

8. Hydroxymethylpyrimidine Phosphokinase, EC 2.7.4.7
   4-Amino-5-phosphomethyl-2-methylpyrimidine + ATP <=> ADP + 4-Amino-2-methyl-5-diphosphomethylpyrimidine  (cytosol)
   Genes: gry:D7I44_00690

Subsystem: Thiamine metabolism